Pathway: Cyanoamino acid metabolism - Pasteurella canis
KEGG pathway pcai00460
Organism: Pasteurella canis (Prokaryotes > Bacteria > other Gammaproteobacteria > Pasteurella)
Derived from the reference map by orthology, which does not show that the pathway is active here.
Class: Metabolism > Metabolism of other amino acids

Reactions:
  L-Aspartate => L-Asparagine. ATP + L-Aspartate + Ammonia <=> AMP + Diphosphate + L-Asparagine (R00483, EC 6.3.1.1). Catalysed by aspartate--ammonia ligase: asnA (K7G93_001605).
  Glycine <=> L-Serine. 5,10-Methylenetetrahydrofolate + Glycine + H2O <=> Tetrahydrofolate + L-Serine (R00945, EC 2.1.2.1). Catalysed by glycine hydroxymethyltransferase: K7G93_000268.
